Alanine and Aspartate Metabolism in Kitasatospora purpeofusca NRRL B 1817
Subsystem of EMBL GEMs Kitasatospora purpeofusca NRRL B 1817, a genome-scale metabolic model of Kitasatospora purpeofusca NRRL B 1817. It holds 6 reactions and 13 genes.
The model file names no subsystems; reactions are grouped by the subsystem or pathway that their identifiers have in BiGG, VMH, KEGG or MetaCyc, so a group may be only a fragment of its pathway.

1. Alanine racemase (ALAR), EC 5.1.1.1
   L-Alanine <-> D-Alanine  (cytosol)
   Genes: WP_051741570.1

2. L-alanine transaminase (ALATA_L), EC 2.6.1.2
   2-Oxoglutarate + L-Alanine <-> L-Glutamate + Pyruvate  (cytosol)
   Genes: WP_030397073.1 or WP_037779553.1 or WP_051755011.1

3. Aspartate transaminase (ASPTA), EC 2.6.1.1
   2-Oxoglutarate + L-Aspartate <-> L-Glutamate + Oxaloacetate  (cytosol)
   Genes: WP_030391220.1 or WP_030393247.1 or WP_030394907.1 or WP_051756612.1 or WP_094745519.1 or WP_094745656.1

4. E L-alanine-alpha-keto acid aminotransferase (ASPTA6), EC 2.6.1.12
   L-Alanine + Oxaloacetate <-> L-Aspartate + Pyruvate  (cytosol)
   Genes: WP_030394907.1

5. Asparagine synthase (glutamine-hydrolysing) (ASNS1), EC 6.3.5.4
   L-Aspartate + ATP + L-Glutamine + H2O -> AMP + L-Asparagine + L-Glutamate + H+ + Diphosphate  (cytosol)
   Genes: WP_030394783.1 or WP_030396261.1

6. L-aspartate oxidase (ASPO1), EC 1.4.3.2
   L-Aspartate + H2O + O2 -> Hydrogen peroxide + Ammonium + Oxaloacetate  (cytosol)
   Genes: WP_030393764.1

Genes: WP_051741570.1, WP_030397073.1, WP_037779553.1, WP_051755011.1, WP_030394783.1, WP_030396261.1, WP_030393764.1, WP_030391220.1, WP_030393247.1, WP_030394907.1, WP_051756612.1, WP_094745519.1, WP_094745656.1